Gut microbiome atlas model msp_0837: Glyoxylate and dicarboxylate metabolism
Organism: unclassified Erysipelotrichaceae (metagenomic species pangenome msp_0837)
6 reactions.
The model file names no subsystems; reactions are grouped by the subsystem or pathway that their identifiers have in BiGG, VMH, KEGG or MetaCyc, so a group may be only a fragment of its pathway.

reaction | equation | compartment | EC | gene rule | PMID
Formate:NAD+ oxidoreductase | NAD + Formate -> NADH + CO2 | cytosol | 1.2.1.2 | - | -
2-Phosphoglycolate phosphohydrolase | H2O + 2-Phosphoglycolate -> Phosphate + H+ + Glycolate | cytosol | 3.1.3.18 | - | -
(S)-2-Hydroxy-acid:oxygen 2-oxidoreductase | O2 + Glycolate -> H2O2 + Glyoxalate | cytosol | 1.1.3.15 | - | -
Glycolate:NADP+ oxidoreductase | NADPH + Glyoxalate + H+ -> NADP + Glycolate | cytosol | 1.1.1.79, 1.1.1.26 | - | -
Glycolate:NAD+ oxidoreductase | NADH + Glyoxalate + H+ -> NAD + Glycolate | cytosol | 1.1.1.26, 1.1.1.29 | - | -
Glycol:NAD+ oxidoreductase | NAD + 1,2-Ethanediol <-> NADH + H+ + Glycolaldehyde | cytosol | 1.1.1.77 | - | -